IMP biosynthesis via de novo pathway in Mucilaginibacter ginsenosidivorans

Class: Purine metabolism. Proteins placed by automatic annotation (unreviewed entries).

Sub-pathway: IMP from 5-formamido-1-(5-phospho-D-ribosyl)imidazole-4-carboxamide
Step 1 of 1: IMP cyclohydrolase (EC 3.5.4.10); phosphoribosylaminoimidazolecarboxamide formyltransferase (EC 2.1.2.3). Genes: purH (FRZ54_22755, A0A5B8V1D9)
  IMP + H2O = 5-formamido-1-(5-phospho-D-ribosyl)imidazole-4-carboxamide [RHEA:18445]
  (6R)-10-formyltetrahydrofolate + 5-amino-1-(5-phospho-beta-D-ribosyl)imidazole-4-carboxamide = 5-formamido-1-(5-phospho-D-ribosyl)imidazole-4-carboxamide + (6S)-5,6,7,8-tetrahydrofolate [RHEA:22192]

Sub-pathway: N(1)-(5-phospho-D-ribosyl)glycinamide from 5-phospho-alpha-D-ribose 1-diphosphate
Step 2 of 2: phosphoribosylamine--glycine ligase (EC 6.3.4.13). Genes: purD (FRZ54_00105, A0A5B8UQU3)
  5-phospho-beta-D-ribosylamine + glycine + ATP = N(1)-(5-phospho-beta-D-ribosyl)glycinamide + ADP + phosphate + H(+) [RHEA:17453]

Sub-pathway: N(2)-formyl-N(1)-(5-phospho-D-ribosyl)glycinamide from N(1)-(5-phospho-D-ribosyl)glycinamide (10-formyl THF route)
Step 1 of 1: phosphoribosylglycinamide formyltransferase 1 (EC 2.1.2.2). Genes: purN (FRZ54_22765, A0A5B8V1Z4)
  N(1)-(5-phospho-beta-D-ribosyl)glycinamide + (6R)-10-formyltetrahydrofolate = N(2)-formyl-N(1)-(5-phospho-beta-D-ribosyl)glycinamide + (6S)-5,6,7,8-tetrahydrofolate + H(+) [RHEA:15053]

Sub-pathway: 5-amino-1-(5-phospho-D-ribosyl)imidazole from N(2)-formyl-N(1)-(5-phospho-D-ribosyl)glycinamide
Step 1 of 2: phosphoribosylformylglycinamidine synthase (EC 6.3.5.3). Genes: purL (FRZ54_16070, A0A5B8UXW6), purS (FRZ54_20470, A0A5B8V0V8)
  N(2)-formyl-N(1)-(5-phospho-beta-D-ribosyl)glycinamide + L-glutamine + ATP + H2O = 2-formamido-N(1)-(5-O-phospho-beta-D-ribosyl)acetamidine + L-glutamate + ADP + phosphate + H(+) [RHEA:17129]
Step 1 of 2: phosphoribosylformylglycinamidine synthase (EC 6.3.5.3); glutaminase (EC 3.5.1.2). Genes: purQ (FRZ54_00495, A0A5B8UQ16)
  N(2)-formyl-N(1)-(5-phospho-beta-D-ribosyl)glycinamide + L-glutamine + ATP + H2O = 2-formamido-N(1)-(5-O-phospho-beta-D-ribosyl)acetamidine + L-glutamate + ADP + phosphate + H(+) [RHEA:17129]
  L-glutamine + H2O = L-glutamate + NH4(+) [RHEA:15889]
Step 2 of 2: phosphoribosylformylglycinamidine cyclo-ligase (EC 6.3.3.1). Genes: FRZ54_16040 (A0A5B8V3T8)
  2-formamido-N(1)-(5-O-phospho-beta-D-ribosyl)acetamidine + ATP = 5-amino-1-(5-phospho-beta-D-ribosyl)imidazole + ADP + phosphate + H(+) [RHEA:23032]

Sub-pathway: 5-amino-1-(5-phospho-D-ribosyl)imidazole-4-carboxylate from 5-amino-1-(5-phospho-D-ribosyl)imidazole (N5-CAIR route)
Step 1 of 2: 5-(carboxyamino)imidazole ribonucleotide synthase (EC 6.3.4.18). Genes: purK (FRZ54_15535, A0A5B8UXN5)
  5-amino-1-(5-phospho-beta-D-ribosyl)imidazole + hydrogencarbonate + ATP = 5-carboxyamino-1-(5-phospho-D-ribosyl)imidazole + ADP + phosphate + 2 H(+) [RHEA:19317]
Step 2 of 2: 5-(carboxyamino)imidazole ribonucleotide mutase (EC 5.4.99.18). Genes: purE (FRZ54_15525, A0A5B8UYV5)
  5-carboxyamino-1-(5-phospho-D-ribosyl)imidazole + H(+) = 5-amino-1-(5-phospho-D-ribosyl)imidazole-4-carboxylate [RHEA:13193]

Sub-pathway: 5-amino-1-(5-phospho-D-ribosyl)imidazole-4-carboxamide from 5-amino-1-(5-phospho-D-ribosyl)imidazole-4-carboxylate
Step 1 of 2: phosphoribosylaminoimidazolesuccinocarboxamide synthase (EC 6.3.2.6). Genes: purC (FRZ54_17415, A0A5B8UZ35)
  5-amino-1-(5-phospho-D-ribosyl)imidazole-4-carboxylate + L-aspartate + ATP = (2S)-2-[5-amino-1-(5-phospho-beta-D-ribosyl)imidazole-4-carboxamido]succinate + ADP + phosphate + 2 H(+) [RHEA:22628]
Step 2 of 2: adenylosuccinate lyase (EC 4.3.2.2). Genes: purB (FRZ54_18615, A0A5B8UZQ8)
  N(6)-(1,2-dicarboxyethyl)-AMP = fumarate + AMP [RHEA:16853]
  (2S)-2-[5-amino-1-(5-phospho-beta-D-ribosyl)imidazole-4-carboxamido]succinate = 5-amino-1-(5-phospho-beta-D-ribosyl)imidazole-4-carboxamide + fumarate [RHEA:23920]

Sub-pathway: formate from 10-formyl-5,6,7,8-tetrahydrofolate
Step 1 of 1: formyltetrahydrofolate deformylase (EC 3.5.1.10). Genes: purU (FRZ54_11000, A0A5B8UVZ9)
  (6R)-10-formyltetrahydrofolate + H2O = (6S)-5,6,7,8-tetrahydrofolate + formate + H(+) [RHEA:19833]
